# Cell cycle organisation > cytokinesis > endoplasmic reticulum (ER) reorganisation > regulatory E3 ubiquitin protein ligase (LUNAPARK)

Organism: Secale cereale
Source: MapMan bin assignment (PLAZA 5.0)

Genes assigned to this bin (7):
GWHGASIY007236, GWHGASIY011737, GWHGASIY017599, GWHGASIY017601, GWHGASIY020214, GWHGASIY022471, GWHGASIY032232

Identifier: 13.4.5.3
Parent bin: Cell cycle organisation > cytokinesis > endoplasmic reticulum (ER) reorganisation
